Organism: Edaphobacter aggregans. Proteins placed by automatic annotation (unreviewed entries).

Sub-pathway: thiamine phosphate from 4-amino-2-methyl-5-diphosphomethylpyrimidine and 4-methyl-5-(2-phosphoethyl)-thiazole
Step 1 of 1: thiamine phosphate synthase (EC 2.5.1.3). Genes: thiE (EDE15_0309, A0A3R9Q6V2)
  2-(2-carboxy-4-methylthiazol-5-yl)ethyl phosphate + 4-amino-2-methyl-5-(diphosphooxymethyl)pyrimidine + 2 H(+) = thiamine phosphate + CO2 + diphosphate [RHEA:47848]
  4-methyl-5-(2-phosphooxyethyl)-thiazole + 4-amino-2-methyl-5-(diphosphooxymethyl)pyrimidine + H(+) = thiamine phosphate + diphosphate [RHEA:22328]
  2-[(2R,5Z)-2-carboxy-4-methylthiazol-5(2H)-ylidene]ethyl phosphate + 4-amino-2-methyl-5-(diphosphooxymethyl)pyrimidine + 2 H(+) = thiamine phosphate + CO2 + diphosphate [RHEA:47844]

Sub-pathway: thiamine diphosphate from thiamine phosphate
Step 1 of 1: thiamine-phosphate kinase (EC 2.7.4.16). Genes: thiL (EDE15_1227, A0A428MFJ7)
  thiamine phosphate + ATP = thiamine diphosphate + ADP [RHEA:15913]

Not placed at a step:
Member: phosphomethylpyrimidine synthase (EC 4.1.99.17). Genes: thiC (EDE15_4132, A0A428MP80)
  5-amino-1-(5-phospho-beta-D-ribosyl)imidazole + S-adenosyl-L-methionine = 4-amino-2-methyl-5-(phosphooxymethyl)pyrimidine + CO + 5'-deoxyadenosine + formate + L-methionine + 3 H(+) [RHEA:24840]
Member: thiazole synthase (EC 2.8.1.10). Genes: thiG (EDE15_5042, A0A428MR77)
  [ThiS sulfur-carrier protein]-C-terminal-Gly-aminoethanethioate + 2-iminoacetate + 1-deoxy-D-xylulose 5-phosphate = [ThiS sulfur-carrier protein]-C-terminal Gly-Gly + 2-[(2R,5Z)-2-carboxy-4-methylthiazol-5(2H)-ylidene]ethyl phosphate + 2 H2O + H(+) [RHEA:26297]

Pathway: thiamine diphosphate biosynthesis (cofactor biosynthesis) in Edaphobacter aggregans.
